# Carbon fixation pathways in prokaryotes - Streptococcus intermedius JTH08
KEGG pathway sie00720
Organism: Streptococcus intermedius JTH08 (Prokaryotes > Bacteria > Bacilli > Streptococcus)
Genes are placed on KEGG's reference pathway by orthology. The organism may not use every step.
Class: Metabolism > Energy metabolism

Carbon fixation is an important pathway for autotrophs living in various environments. Plants and cyanobacteria fix CO2 as organic compounds using solar energy mainly by the reductive pentose phosphate cycle (also called Calvin cycle, Calvin-Benson cycle, or Calvin-Benson-Bassham cycle). There are, at least, five additional carbon fixation pathways known to exist in autotrophic bacteria and archaea, which differ in reducing compounds, energy source, and oxygen sensitivity of enzymes. (i) The reductive citric acid cycle (Arnon-Buchanan cycle) is found in microaerophiles and anaerobes, such as green sulfur bacteria. In one complete turn of this cycle, four molecules of CO2 are fixed by the enzymes that are sensitive to oxygen, resulting in the production of one molecule of oxaloacetate, which is itself an intermediate of the cycle. (ii) The reductive acetyl-CoA pathway (Wood-Ljungdahl pathway) is found in strictly anaerobic bacteria and archaea (Proteobacteria, Planctomycetes, Spirochaetes, and Euryarchaeota), some of which are methane-forming. A bifunctional enzyme, carbon monoxide dehydrogenase/acetyl-CoA synthase, catalyzes the reactions from CO2 to CO and from CO2 to a methyl group, and then to generate acetyl-CoA. (iii) The 3-hydroxypropionate bicycle is found in some green non-sulphur bacteria of the family Chloroflexaceae. In one complete turn of this bicycle, three molecules of bicarbonate are converted into one molecule of pyruvate. In addition, this bicycle provides the secondary benefit of useful intermediates for biosynthesis: acetyl-CoA, glyoxylate, and succinyl-CoA. (iv) The hydroxypropionate-hydroxybutyrate cycle is found in aerobic Crenarchaeota, Acidianus, Metallosphaera, and Sulfolobales. Some of the intermediates and the carboxylation reactions are the same as in the 3-hydroxypropionate bicycle. One complete turn of this cycle generates two molecules of acetyl-CoA, one of which is reutilized in the the cycle and the other is removed for cell material biosynthesis. (v) The dicarboxylate-hydroxybutyrate cycle was named after its intermediates: succinate (a kind of dicarboxylate) and hydroxybutyrate. This cycle has been found only in Ignicoccus hospitals, a strictly anaerobic hyperthermophilic archaea. Recent genome study suggests that this cycle may exist in Desulfurococcales (to which Ignicoccus belongs) and Thermoproteales (a taxon close to the origin of archaea). The first half of the cycle, from acetyl-CoA to succinate-CoA, corresponds to the reductive citric acid cycle and the latter half of the cycle, from succinate-CoA to two molecules of acetyl-CoA, corresponds to the hydroxypropionate-hydroxybutyrate cycle.

Phosphate acetyltransferase-acetate kinase pathway, acetyl-CoA => acetate (module M00579, complete in this genome):
1. Acetyl-CoA <=> Acetyl phosphate. Acetyl-CoA + Orthophosphate <=> CoA + Acetyl phosphate (R00230, EC 2.3.1.8). Catalysed by phosphate acetyltransferase: pta (SCIM_1030).
2. Acetyl phosphate <=> Acetate. ATP + Acetate <=> ADP + Acetyl phosphate (R00315, EC 2.7.2.1). Catalysed by acetate kinase: ackA (SCIM_1488).

Further reactions:
Acetyl-CoA => Malonyl-CoA. ATP + Acetyl-CoA + HCO3- <=> ADP + Orthophosphate + Malonyl-CoA (R00742, EC 6.4.1.2). Catalysed by acetyl-CoA carboxylase, biotin carboxylase subunit: accC (SCIM_0280); acetyl-CoA carboxylase carboxyl transferase subunit alpha: accA (SCIM_0282); acetyl-CoA carboxylase carboxyl transferase subunit beta: accD (SCIM_0281); acetyl-CoA carboxylase biotin carboxyl carrier protein: accB (SCIM_0278).
Acetyl-CoA => Pyruvate. 2 Reduced ferredoxin + Acetyl-CoA + CO2 + 2 H+ <=> 2 Oxidized ferredoxin + Pyruvate + CoA (R01196, EC 1.2.7.1). Catalysed by pyruvate-ferredoxin/flavodoxin oxidoreductase: SCIM_0646.
Acetyl-CoA => Pyruvate. Pyruvate + CoA + Oxidized flavodoxin <=> Acetyl-CoA + CO2 + Reduced flavodoxin (R10866, EC 1.2.8.1). Catalysed by pyruvate-ferredoxin/flavodoxin oxidoreductase: SCIM_0646.
Pyruvate => Phosphoenolpyruvate. ATP + Pyruvate + Orthophosphate <=> AMP + Phosphoenolpyruvate + Diphosphate (R00206, EC 2.7.9.1). Catalysed by pyruvate, orthophosphate dikinase: ppdK (SCIM_0685).
Phosphoenolpyruvate => Oxaloacetate. Orthophosphate + Oxaloacetate <=> H2O + Phosphoenolpyruvate + CO2 (R00345, EC 4.1.1.31). Catalysed by phosphoenolpyruvate carboxylase: ppc (SCIM_0601).
Formate + Tetrahydrofolate => 10-Formyltetrahydrofolate. Tetrahydrofolate + Formate + ATP <=> ADP + Orthophosphate + 10-Formyltetrahydrofolate (R00943, EC 6.3.4.3). Catalysed by formate--tetrahydrofolate ligase: fhs (SCIM_1023).
10-Formyltetrahydrofolate => 5,10-Methenyltetrahydrofolate. 5,10-Methenyltetrahydrofolate + H2O <=> 10-Formyltetrahydrofolate + H+ (R01655, EC 3.5.4.9). Catalysed by methylenetetrahydrofolate dehydrogenase (NADP+) / methenyltetrahydrofolate cyclohydrolase: folD (SCIM_1187).
5,10-Methenyltetrahydrofolate => 5,10-Methylenetetrahydrofolate. 5,10-Methylenetetrahydrofolate + NADP+ <=> 5,10-Methenyltetrahydrofolate + NADPH (R01220, EC 1.5.1.5). Catalysed by methylenetetrahydrofolate dehydrogenase (NADP+) / methenyltetrahydrofolate cyclohydrolase: folD.

Modules complete in this genome:
Phosphate acetyltransferase-acetate kinase pathway, acetyl-CoA => acetate (M00579)
